A KEGG organism pathway
Organism: Pseudomonas canadensis (Prokaryotes > Bacteria > other Gammaproteobacteria > Pseudomonas)
Genes are placed on KEGG's reference pathway by orthology. The organism may not use every step.

## Reaction sequence 1
1. Pyruvate + Thiamin diphosphate => 2-(alpha-Hydroxyethyl)thiamine diphosphate. Pyruvate + Thiamin diphosphate <=> 2-(alpha-Hydroxyethyl)thiamine diphosphate + CO2 (R00014, EC 1.2.4.1). Catalysed by pyruvate dehydrogenase E1 component: aceE (V6L78_01060), aceE (V6L78_15110), mdeB (V6L78_20500).
2. 2-(alpha-Hydroxyethyl)thiamine diphosphate + Enzyme N6-(lipoyl)lysine <=> [Dihydrolipoyllysine-residue acetyltransferase] S-acetyldihydrolipoyllysine + Thiamin diphosphate (R03270, EC 1.2.4.1). Catalysed by pyruvate dehydrogenase E1 component: aceE, mdeB.
3. [Dihydrolipoyllysine-residue acetyltransferase] S-acetyldihydrolipoyllysine <=> Acetyl-CoA + Enzyme N6-(dihydrolipoyl)lysine. Acetyl-CoA + Enzyme N6-(dihydrolipoyl)lysine <=> CoA + [Dihydrolipoyllysine-residue acetyltransferase] S-acetyldihydrolipoyllysine (R02569, EC 2.3.1.12). Catalysed by pyruvate dehydrogenase E2 component (dihydrolipoyllysine-residue acetyltransferase): aceF (V6L78_01065).
* Alternative to steps 1-3: Pyruvate => Acetyl-CoA. Pyruvate + CoA + NAD+ <=> Acetyl-CoA + CO2 + NADH + H+ (R00209, EC 1.2.1.104). Catalysed by pyruvate dehydrogenase E1 component: aceE, mdeB; dihydrolipoyl dehydrogenase: lpdA (V6L78_14790), lpdA (V6L78_25035); pyruvate dehydrogenase E2 component (dihydrolipoyllysine-residue acetyltransferase): aceF.
4. Enzyme N6-(dihydrolipoyl)lysine <=> Enzyme N6-(lipoyl)lysine. Enzyme N6-(dihydrolipoyl)lysine + NAD+ <=> Enzyme N6-(lipoyl)lysine + NADH + H+ (R07618, EC 1.8.1.4). Catalysed by dihydrolipoyl dehydrogenase: lpdA.

## Reaction sequence 2 (genes listed for only part of it)
1. Phosphoenolpyruvate => Oxaloacetate. Orthophosphate + Oxaloacetate <=> H2O + Phosphoenolpyruvate + CO2 (R00345, EC 4.1.1.31). Catalysed by phosphoenolpyruvate carboxylase: ppc (V6L78_28495).
2. Oxaloacetate <=> (S)-Malate. Reaction R00343. No gene is listed for this step.
3. (S)-Malate <=> Pyruvate + CO2. (S)-Malate + NADP+ <=> Pyruvate + CO2 + NADPH + H+ (R00216, EC 1.1.1.40). Catalysed by malate dehydrogenase (oxaloacetate-decarboxylating)(NADP+): V6L78_01345.
4. Pyruvate <=> Phosphoenolpyruvate. Reaction R00206. No gene is listed for this step.

## Further reactions
* Acetyl-CoA <=> Acetyl phosphate. Acetyl-CoA + Orthophosphate <=> CoA + Acetyl phosphate (R00230, EC 2.3.1.8). Catalysed by phosphate acetyltransferase: pta (V6L78_30820).
* Pyruvate <=> Phosphoenolpyruvate. ATP + Pyruvate + H2O <=> AMP + Phosphoenolpyruvate + Orthophosphate (R00199, EC 2.7.9.2). Catalysed by pyruvate, water dikinase: ppsA (V6L78_11395).
* Phosphoenolpyruvate => Pyruvate. ATP + Pyruvate <=> ADP + Phosphoenolpyruvate (R00200, EC 2.7.1.40). Catalysed by pyruvate kinase: pyk (V6L78_09705), pyk (V6L78_25145).
* Acetate <=> Acetyl adenylate. ATP + Acetate <=> Diphosphate + Acetyl adenylate (R00316, EC 6.2.1.1). Catalysed by acetyl-CoA synthetase: acs (V6L78_08290), acs (V6L78_10665), V6L78_22785.
* Acetyl adenylate <=> Acetyl-CoA. Acetyl adenylate + CoA <=> AMP + Acetyl-CoA (R00236, EC 6.2.1.1). Catalysed by acetyl-CoA synthetase: acs, V6L78_22785.
* Acetyl-CoA => Acetoacetyl-CoA. 2 Acetyl-CoA <=> CoA + Acetoacetyl-CoA (R00238, EC 2.3.1.9). Catalysed by acetyl-CoA C-acetyltransferase: V6L78_00135, V6L78_11185, V6L78_17235, V6L78_18735, V6L78_23250.
* Acetyl-CoA => (S)-Malate. (S)-Malate + CoA <=> Acetyl-CoA + H2O + Glyoxylate (R00472, EC 2.3.3.9). Catalysed by malate synthase: V6L78_05890.
* Pyruvate => Oxaloacetate. ATP + Pyruvate + HCO3- <=> ADP + Orthophosphate + Oxaloacetate (R00344, EC 6.4.1.1). Catalysed by pyruvate carboxylase subunit A: V6L78_03650; pyruvate carboxylase subunit B: oadA (V6L78_03655).
* Oxaloacetate => Pyruvate. Oxaloacetate <=> Pyruvate + CO2 (R00217, EC 4.1.1.112). Catalysed by oxaloacetate decarboxylase: V6L78_18880.
* Pyruvate => Acetate. Pyruvate + Ubiquinone + H2O <=> Acetate + Ubiquinol + CO2 (R03145, EC 1.2.5.1). Catalysed by pyruvate dehydrogenase (quinone): poxB (V6L78_21175).
* Acetate <=> Acetyl-CoA. Succinyl-CoA + Acetate <=> Acetyl-CoA + Succinate (R10343, EC 2.8.3.18). Catalysed by succinyl-CoA:acetate CoA-transferase: V6L78_02740.
* Acetyl-CoA => Malonyl-CoA. ATP + Acetyl-CoA + HCO3- <=> ADP + Orthophosphate + Malonyl-CoA (R00742, EC 6.4.1.2). Catalysed by acetyl-CoA carboxylase, biotin carboxylase subunit: accC (V6L78_00320); acetyl-CoA carboxylase carboxyl transferase subunit alpha: V6L78_27950; acetyl-CoA carboxylase carboxyl transferase subunit beta: accD (V6L78_13960); acetyl-CoA carboxylase biotin carboxyl carrier protein: accB (V6L78_00315).
* Acetyl-CoA => alpha-Isopropylmalate. alpha-Isopropylmalate + CoA <=> Acetyl-CoA + 3-Methyl-2-oxobutanoic acid + H2O (R01213, EC 2.3.3.13). Catalysed by 2-isopropylmalate synthase: leuA (V6L78_09195).
* (R)-Lactate => Pyruvate. (R)-Lactate + Acceptor <=> Pyruvate + Reduced acceptor (R00297, EC 1.1.99.6). Catalysed by D-lactate dehydrogenase: V6L78_08105.
* (R)-Lactate <=> Pyruvate. (R)-Lactate + NAD+ <=> Pyruvate + NADH + H+ (R00704, EC 1.1.1.28). Catalysed by D-lactate dehydrogenase: V6L78_16055.
* Oxaloacetate <=> Phosphoenolpyruvate. ATP + Oxaloacetate <=> ADP + Phosphoenolpyruvate + CO2 (R00341, EC 4.1.1.49). Catalysed by phosphoenolpyruvate carboxykinase (ATP): V6L78_02100.
* Phosphoenolpyruvate => Pyruvate. Nucleoside triphosphate + Pyruvate <=> NDP + Phosphoenolpyruvate (R02320, EC 2.7.1.40). Catalysed by pyruvate kinase: pyk.
* (S)-Malate <=> Fumarate. (S)-Malate <=> Fumarate + H2O (R01082, EC 4.2.1.2). Catalysed by fumarate hydratase, class I: V6L78_09690; fumarate hydratase, class II: V6L78_13245, V6L78_30205.
* (S)-Malate <=> Oxaloacetate. (S)-Malate + FAD <=> Oxaloacetate + FADH2 (R01257, EC 1.1.5.4). Catalysed by malate dehydrogenase (quinone): mqo (V6L78_26035), mqo (V6L78_30055).
* (S)-Lactate => Pyruvate. (S)-Lactate + 2 Ferricytochrome c <=> Pyruvate + 2 Ferrocytochrome c + 2 H+ (R00196, EC 1.1.2.3). Catalysed by L-lactate dehydrogenase (cytochrome): lldD (V6L78_13320), V6L78_16765.
* Ethanol <=> Acetaldehyde. Ethanol + NADP+ <=> Acetaldehyde + NADPH + H+ (R00746, EC 1.1.1.2). Catalysed by alcohol dehydrogenase (NADP+): V6L78_11095, V6L78_22355.
* Acetaldehyde <=> Acetate. Acetaldehyde + NADP+ + H2O <=> Acetate + NADPH + H+ (R00711, EC 1.2.1.-). Catalysed by aldehyde dehydrogenase: V6L78_07025, V6L78_14885.
* Ethanol <=> Acetaldehyde. Ethanol + NAD+ <=> Acetaldehyde + NADH + H+ (R00754, EC 1.1.1.1). Catalysed by S-(hydroxymethyl)glutathione dehydrogenase / alcohol dehydrogenase: V6L78_06095, V6L78_27910; alcohol dehydrogenase: yiaY (V6L78_27315).
* (R)-S-Lactoylglutathione => (R)-Lactate. (R)-S-Lactoylglutathione + H2O <=> Glutathione + (R)-Lactate (R01736, EC 3.1.2.6). Catalysed by hydroxyacylglutathione hydrolase: gloB (V6L78_21225), V6L78_29960.
* Methylglyoxal => Pyruvate. Methylglyoxal + NAD+ + H2O <=> Pyruvate + NADH + H+ (R00203, EC 1.2.1.22). Catalysed by lactaldehyde dehydrogenase / glycolaldehyde dehydrogenase: aldA (V6L78_20300).
* (S)-Lactaldehyde => (S)-Lactate. (S)-Lactaldehyde + NAD+ + H2O <=> (S)-Lactate + NADH + H+ (R01446, EC 1.2.1.22). Catalysed by lactaldehyde dehydrogenase / glycolaldehyde dehydrogenase: aldA.
* (R)-S-Lactoylglutathione <=> Methylglyoxal. (R)-S-Lactoylglutathione <=> Glutathione + Methylglyoxal (R02530, EC 4.4.1.5). Catalysed by lactoylglutathione lyase: gloA (V6L78_18485).
* Ethanol <=> Acetaldehyde. Ethanol + 2 Ferricytochrome c <=> 2 Ferrocytochrome c + Acetaldehyde + 2 H+ (R05198, EC 1.1.2.8). Catalysed by alcohol dehydrogenase (cytochrome c): exaA (V6L78_14865).
* Ethanol => Acetaldehyde. Ethanol + Ubiquinone <=> Acetaldehyde + Ubiquinol (R09479, EC 1.1.5.5). Catalysed by alcohol dehydrogenase (quinone), cytochrome c subunit: V6L78_03020, V6L78_22800.

## Other genes on the map
* V6L78_29775: D-glycerate dehydrogenase [K00090; EC 1.1.1.79, 1.1.1.81, 1.1.1.215]

Name of this pathway: Pyruvate metabolism - Pseudomonas canadensis
KEGG pathway pcaa00620
Class: Metabolism > Carbohydrate metabolism

## Modules complete in this genome
* Pyruvate oxidation, pyruvate => acetyl-CoA (M00307)
